# Secondary metabolism > phenolics > flavonoid biosynthesis > dihydroflavonols > flavonoid 3'-hydroxylase

Organism: Asparagus officinalis
Source: MapMan bin assignment (PLAZA 5.0)

Genes assigned to this bin (2):
- evm.TU.AsparagusV1_08.1735.V1.1
- evm.TU.AsparagusV1_04.1113.V1.1

Identifier: 9.2.2.5.1
Parent bin: Secondary metabolism > phenolics > flavonoid biosynthesis > dihydroflavonols
